3',5'-cyclic AMP degradation in Vulpes vulpes

Class: Purine metabolism. Proteins placed by automatic annotation (unreviewed entries).

Sub-pathway: AMP from 3',5'-cyclic AMP
Step 1 of 1: 3',5'-cyclic-AMP phosphodiesterase (EC 3.1.4.53). Genes: PDE4B (A0A3Q7RA71), PDE4C (A0A3Q7RTI5), PDE4D (A0A3Q7TC65)
  3',5'-cyclic AMP + H2O = AMP + H(+) [RHEA:25277]

Not placed at a step:
Other members. Genes: PDE8A (A0A3Q7TMH3)
